Ether lipid metabolism in Toxoplasma gondii ME49
Subsystem of Path2Models BMID000000140399, a genome-scale metabolic model of Toxoplasma gondii ME49. It holds 6 reactions and 5 genes.
The model assigns no subsystems; reactions are grouped by the KEGG pathway of their KEGG reaction, so a group may be only a fragment of its pathway. Arrows are two-way because the pipeline did not curate directions.

1. 1-Alkyl-2-acyl-sn-glycero-3-phosphate phosphohydrolase (MNXR35994_i), EC 3.1.3.4
   H2O + 2-Acyl-1-alkyl-sn-glycero-3-phosphate <-> 2 H(+) + phosphate + 1-alkyl-2-acyl-sn-glycerol  (intracellular)
   Genes: TGME49_247360 [TGME49_047360] or TGME49_230690 [TGME49_030690]
   KEGG R04162

2. CDPethanolamine:1-alkyl-2-acylglycerol ethanolaminephosphotransferase (MNXR47456_i), EC 2.7.8.1
   CDP-ethanolamine(1-) + 1-alkyl-2-acyl-sn-glycerol <-> CMP + 1-alkyl-2-acyl-sn-glycero-3-phosphoethanolamine  (intracellular)
   Genes: TGME49_257510 [TGME49_057510] or TGME49_261760 [TGME49_061760]
   KEGG R06364

3. 1-Alkyl-2-acetyl-sn-glycero-3-phosphocholine acetohydrolase (MNXR6275_i), EC 3.1.1.47
   H(+) + 1-alkyl-sn-glycero-3-phosphocholine + acetate <-> 1-alkyl-2-acetyl-sn-glycero-3-phosphocholine + H2O  (intracellular)
   Genes: TGME49_319570 [TGME49_119570]
   KEGG R04452

4. Acetyl-CoA:1-alkyl-sn-glycero-3-phosphocholine 2-O-acetyltransferase (MNXR7817_i), EC 2.3.1.67
   1-alkyl-sn-glycero-3-phosphocholine + acetyl-CoA(4-) <-> CoA + 1-alkyl-2-acetyl-sn-glycero-3-phosphocholine  (intracellular)
   Genes: TGME49_319570 [TGME49_119570]
   KEGG R03437

5. R07384 (MNXR17268_i), EC 2.7.8.1
   H(+) + 1-(alk-1-enyl)-2-acyl-sn-glycero-3-phosphoethanolamine + CMP <-> 1-O-(alk-1-enyl)-2-O-acylglycerol + CDP-ethanolamine(1-)  (intracellular)
   Genes: TGME49_257510 [TGME49_057510] or TGME49_261760 [TGME49_061760]
   KEGG R07384

6. Plasmenylethanolamine ethanolamine phosphohydrolase (MNXR17265_i), EC 3.1.4.3
   H(+) + phosphoethanolamine + 1-O-(alk-1-enyl)-2-O-acylglycerol <-> 1-(alk-1-enyl)-2-acyl-sn-glycero-3-phosphoethanolamine + H2O  (intracellular)
   Genes: TGME49_257510 [TGME49_057510] or TGME49_261760 [TGME49_061760]
   KEGG R07381